Aeromonas caviae WP8-S17-ESBL-03
================================

Carbohydrate-active enzymes of this genome, by CAZy family (locus or protein name [GenBank protein]).
Taxonomy ID: 648
Lineage: cellular organisms; Bacteria; Pseudomonadati; Pseudomonadota; Gammaproteobacteria; Aeromonadales; Aeromonadaceae; Aeromonas
Glycoside Hydrolases (GH) in 28 proteins; GlycosylTransferases (GT) in 19 proteins; Carbohydrate Esterases (CE) in 3 proteins; Auxiliary Activitys (AA) in 1 proteins; Carbohydrate-Binding Modules (CBM) in 10 proteins

GH1
  WP8S17E03_17550 [BBT21330.1]
GH2
  WP8S17E03_36710 (LacZ) [BBT23246.1]
  WP8S17E03_01080 [BBT19683.1]
GH3
  WP8S17E03_29510 [BBT22526.1]
  WP8S17E03_17590 [BBT21334.1]
GH8
  WP8S17E03_05950 (BcsZ) [BBT20170.1]
GH13
  WP8S17E03_16750 [BBT21250.1]
  WP8S17E03_28550 (MalS) [BBT22430.1]
  WP8S17E03_34910 [BBT23066.1]
GH18+CBM5
  WP8S17E03_07960 (fragment) [BBT20371.1]
GH18+CBM5+CBM5
  WP8S17E03_30500 [BBT22625.1]
GH19+CBM5
  WP8S17E03_20050 (fragment) [BBT21580.1]
GH20
  WP8S17E03_12590 [BBT20834.1]
  WP8S17E03_10820 [BBT20657.1]
GH23
  WP8S17E03_30680 [BBT22643.1]
  WP8S17E03_12870 (SlT) [BBT20862.1]
  WP8S17E03_33420 [BBT22917.1]
GH23+CBM50+CBM50+CBM50
  WP8S17E03_12930 [BBT20868.1]
GH36
  WP8S17E03_15820 [BBT21157.1]
GH63
  WP8S17E03_10660 [BBT20641.1]
GH77
  WP8S17E03_06330 (MalQ) [BBT20208.1]
GH84
  WP8S17E03_12090 [BBT20784.1]
GH103
  WP8S17E03_17920 [BBT21367.1]
GHnc
  WP8S17E03_05390 [BBT20114.1]
  WP8S17E03_18910 [BBT21466.1]
GT1
  WP8S17E03_31310 [BBT22706.1]
GT2
  WP8S17E03_25350 [BBT22110.1]
  WP8S17E03_37620 [BBT23337.1]
  WP8S17E03_25470 [BBT22122.1]
GT4
  WP8S17E03_25310 [BBT22106.1]
  WP8S17E03_25330 [BBT22108.1]
  WP8S17E03_25340 [BBT22109.1]
GT4+CE4
  WP8S17E03_00770 [BBT19652.1]
GT9
  WP8S17E03_37630 [BBT23338.1]
  WP8S17E03_37610 (RfaF) [BBT23336.1]
GT19
  WP8S17E03_28750 (LpxB) [BBT22450.1]
GT32
  WP8S17E03_00800 [BBT19655.1]
GT35
  WP8S17E03_20620 [BBT21637.1]
GT51
  WP8S17E03_31590 (MrcB) [BBT22734.1]
GT104
  WP8S17E03_09710 [BBT20546.1]
GT119
  WP8S17E03_03790 (FtsW) [BBT19954.1]
  WP8S17E03_09390 (MrdB) [BBT20514.1]
GT121
  WP8S17E03_00780 [BBT19653.1]
GT122
  WP8S17E03_25320 (fragment) [BBT22107.1]
CE9
  WP8S17E03_12560 (Nagα-2) [BBT20831.1]
CE11
  WP8S17E03_03850 (LpxC) [BBT19960.1]
AA10+CBM73
  WP8S17E03_05790 [BBT20154.1]
CBM4+GH9
  WP8S17E03_29520 [BBT22527.1]
CBM34+GH13
  WP8S17E03_37230 [BBT23298.1]
CBM48+GH13
  WP8S17E03_06350 (Glgx-2) [BBT20210.1]
CBM50
  WP8S17E03_30960 [BBT22671.1]
  WP8S17E03_01520 [BBT19727.1]